Thiamine metabolism - Atta cephalotes (leaf cutting ant)
KEGG pathway acep00730
Organism: Atta cephalotes (leaf cutting ant) (Eukaryotes > Animals > Insects > Hymenoptera)
Projected from a reference pathway through KEGG orthologs, so not all of it need apply to this organism.
Class: Metabolism > Metabolism of cofactors and vitamins

## Reactions
Thiamin monophosphate => Thiamine. Thiamin monophosphate + H2O <=> Thiamine + Orthophosphate (R02135, EC 3.1.3.1, 3.1.3.2). Catalysed by alkaline phosphatase: 105618836, Alp12 (105623822), 105627013; low molecular weight phosphotyrosine protein phosphatase: 105618079, 105618156.
Thiamine => Thiamin diphosphate. ATP + Thiamine <=> AMP + Thiamin diphosphate (R00619, EC 2.7.6.2). Catalysed by thiamine pyrophosphokinase: 105627568.
Thiamin diphosphate => Thiamin monophosphate. Thiamin diphosphate + H2O <=> Thiamin monophosphate + Orthophosphate (R00615, EC 3.6.1.15). Catalysed by nucleoside-triphosphatase: 105627197.
Thiamin diphosphate => Thiamin triphosphate. Thiamin diphosphate + ADP <=> Thiamin triphosphate + AMP (R11319, EC 2.7.4.3). Catalysed by adenylate kinase: Ak2 (105622421), Ak1 (105624251), 105625451.
[Enzyme]-cysteine + L-Cysteine => [Enzyme]-S-sulfanylcysteine. [Enzyme]-cysteine + L-Cysteine <=> [Enzyme]-S-sulfanylcysteine + L-Alanine (R07460, EC 2.8.1.7). Catalysed by cysteine desulfurase: Nfs1 (105618559).

## Compounds on the reference map, across all species
NAD+; Pyridoxal phosphate; Pyruvate; Glycine; Thiamin diphosphate; L-Tyrosine; L-Cysteine; D-Glyceraldehyde 3-phosphate; Thiamine; Thiamin monophosphate; 4-Amino-5-hydroxymethyl-2-methylpyrimidine; Thiamine acetic acid; Thiamin triphosphate; Aminoimidazole ribotide; 5-(2-Hydroxyethyl)-4-methylthiazole; 4-Methyl-5-(2-phosphooxyethyl)thiazole; 4-Amino-2-methyl-5-(phosphooxymethyl)pyrimidine; 4-Amino-5-hydroxymethyl-2-methylpyrimidine diphosphate; Thiamine aldehyde; 1-Deoxy-D-xylulose 5-phosphate; Iminoglycine; Sulfur-carrier protein; [Enzyme]-cysteine; [Enzyme]-S-sulfanylcysteine; Adenylyl-[sulfur-carrier protein]; Thiocarboxy-[sulfur-carrier protein]; N-Formyl-4-amino-5-aminomethyl-2-methylpyrimidine; 2-[(2R,5Z)-2-Carboxy-4-methylthiazol-5(2H)-ylidene]ethyl phosphate; 2-(2-Carboxy-4-methylthiazol-5-yl)ethyl phosphate; 4-Amino-5-aminomethyl-2-methylpyrimidine; ADP-5-ethyl-4-methylthiazole-2-carboxylate

## Related pathways
Glycolysis / Gluconeogenesis; Purine metabolism; Glycine, serine and threonine metabolism; Cysteine and methionine metabolism; Phenylalanine, tyrosine and tryptophan biosynthesis; Vitamin B6 metabolism
